Organism: Equus caballus

Ligands in cell-cell communication lists:
1. IGF2 (Insulin-like growth factor 2): listed by ConnectomeDB2025; inferred from the human pair; PMID 2963812
2. PSAP: listed by ConnectomeDB2025; inferred from the human pair; PMID 9707421

Receptor: M6PR